GDP-alpha-D-mannose biosynthesis in Dothistroma septosporum NZE10

Class: Nucleotide-sugar biosynthesis. Proteins placed by automatic annotation (unreviewed entries).

Sub-pathway: alpha-D-mannose 1-phosphate from D-fructose 6-phosphate
Step 1 of 2: mannose-6-phosphate isomerase (EC 5.3.1.8). Genes: DOTSEDRAFT_68288 (N1Q428), DOTSEDRAFT_68836 (N1Q4A4)
  D-mannose 6-phosphate = D-fructose 6-phosphate [RHEA:12356]
Step 2 of 2: phosphomannomutase (EC 5.4.2.8). Genes: DOTSEDRAFT_180103 (M2WKL5)
  alpha-D-mannose 1-phosphate = D-mannose 6-phosphate [RHEA:11140]

Sub-pathway: GDP-alpha-D-mannose from alpha-D-mannose 1-phosphate (GTP route)
Step 1 of 1: mannose-1-phosphate guanylyltransferase (EC 2.7.7.13). Genes: DOTSEDRAFT_52701 (N1PPR6)
  alpha-D-mannose 1-phosphate + GTP + H(+) = GDP-alpha-D-mannose + diphosphate [RHEA:15229]
